Organism: Mycoplasmopsis phocirhinis. Proteins placed by automatic annotation (unreviewed entries).

Sub-pathway: D-glyceraldehyde 3-phosphate and glycerone phosphate from D-glucose
Step 2 of 4: glucose-6-phosphate isomerase (EC 5.3.1.9). Genes: pgi (EG856_03540, A0A4P6MSU7)
  alpha-D-glucose 6-phosphate = beta-D-fructose 6-phosphate [RHEA:11816]

Sub-pathway: D-glyceraldehyde 3-phosphate from glycerone phosphate
Step 1 of 1: triose-phosphate isomerase (EC 5.3.1.1). Genes: tpiA (EG856_01185, A0A4P6MR74)
  D-glyceraldehyde 3-phosphate = dihydroxyacetone phosphate [RHEA:18585]

Sub-pathway: pyruvate from D-glyceraldehyde 3-phosphate
Step 2 of 5: phosphoglycerate kinase (EC 2.7.2.3). Genes: pgk (EG856_01180, A0A4P6MM38)
  (2R)-3-phosphoglycerate + ATP = (2R)-3-phospho-glyceroyl phosphate + ADP [RHEA:14801]
Step 3 of 5: phosphoglycerate mutase (2,3-diphosphoglycerate-dependent) (EC 5.4.2.11); phosphoglycerate mutase (2,3-diphosphoglycerate-independent) (EC 5.4.2.12). Genes: gpmI (EG856_02015, A0A4P6MP81)
  (2R)-2-phosphoglycerate = (2R)-3-phosphoglycerate [RHEA:15901]
Step 4 of 5: phosphopyruvate hydratase (EC 4.2.1.11). Genes: eno (EG856_03230, A0A4V0ZAJ3)
  (2R)-2-phosphoglycerate = phosphoenolpyruvate + H2O [RHEA:10164]
Step 5 of 5: pyruvate kinase (EC 2.7.1.40). Genes: pyk (EG856_01300, A0A4P6MRV4)
  pyruvate + ATP = phosphoenolpyruvate + ADP + H(+) [RHEA:18157]

Pathway: glycolysis (carbohydrate degradation) in Mycoplasmopsis phocirhinis.
